# Two-component system - Entomomonas asaccharolytica
KEGG pathway eaz02020
Organism: Entomomonas asaccharolytica (Prokaryotes > Bacteria > other Gammaproteobacteria > Entomomonas)
Derived from the reference map by orthology, which does not show that the pathway is active here.
Class: Environmental Information Processing > Signal transduction

## Interactions and regulation (reference wiring, genes placed by orthology)
- Key: -> activation, -| inhibition, => induced expression, =| repressed expression, --- binding, -+- dissociation, ..> indirect effect, -/- lost interaction, ... state change.
- Orthophosphate is linked to phoR (relation type not given)
- phoR -> phoB; JHT90_01470 [phoB1] (phosphorylation)
- Nitrate/Nitrite is linked to JHT90_05905 [narX] (relation type not given)
- JHT90_05905 [narX] -> JHT90_05900 [narL] (phosphorylation)
- JHT90_05900 [narL] => JHT90_05875 [narG]; narH; narJ; narI
- Magnesium cation is linked to JHT90_09210 [phoQ] (relation type not given)
- JHT90_09210 [phoQ] -> JHT90_09215 [phoP] (phosphorylation)
- Polymyxin B is linked to JHT90_09210 [phoQ] (relation type not given)
- Potassium cation is linked to JHT90_13800 [envZ] (relation type not given)
- JHT90_13800 [envZ] -> ompR (phosphorylation)
- creC -> creB (phosphorylation)
- JHT90_00105 [cpxR] => JHT90_10830 [degP]
- L-Noradrenaline/L-Adrenaline -> qseC
- qseC -> JHT90_09350 [qseB] (phosphorylation)
- Nitrogen is linked to glnL (relation type not given)
- glnL -> glnG (phosphorylation)
- glnG => glnA/JHT90_01035 [glnA]/JHT90_10905 [glnA]
- JHT90_12735 [pilS] -> the complex of JHT90_12740 [pilR] + JHT90_12845 [rpoN] (phosphorylation)
- the complex of JHT90_12740 [pilR] + JHT90_12845 [rpoN] => JHT90_00955 [pilA] group (JHT90_00955 [pilA], JHT90_08965 [pilA], JHT90_12650 [pilA], JHT90_14305 [pilA], JHT90_14310 [pilA])
- L-Noradrenaline/L-Adrenaline is linked to qseC (relation type not given)
- the complex of JHT90_00530 [pilJ] + JHT90_00535 [chpA] + JHT90_00525 [pilI] -> pilG; pilH (phosphorylation)
- JHT90_05445 [regB] -> JHT90_05450 [regA] (phosphorylation)
- JHT90_05450 [regA] => JHT90_07055 [cydA]; cydB; cydX

## Genes
- phoR (JHT90_08245): phosphate regulon sensor histidine kinase PhoR [K07636; EC 2.7.13.3]
- phoB (JHT90_08250): phosphate regulon transcriptional regulator PhoB [K07657]
- JHT90_01470: response regulator transcription factor [K07658]
- pstS (JHT90_08275): phosphate ABC transporter substrate-binding protein PstS [K02040]
- JHT90_09210: HAMP domain-containing protein [K07637; EC 2.7.13.3]
- JHT90_09215: response regulator [K07660]
- JHT90_13800: HAMP domain-containing protein [K07638; EC 2.7.13.3]
- ompR (JHT90_13805): two-component system response regulator OmpR [K07659]
- JHT90_00105: response regulator transcription factor [K07662]
- JHT90_07640: winged helix-turn-helix domain-containing protein [K07661]
- JHT90_10830: DegQ family serine endoprotease [K04771; EC 3.4.21.107]
- creC (JHT90_13455): two-component system sensor histidine kinase CreC [K07641; EC 2.7.13.3]
- creB (JHT90_13450): two-component system response regulator CreB [K07663]
- JHT90_06975: MdtA/MuxA family multidrug efflux RND transporter periplasmic adaptor subunit [K07799]
- JHT90_06980: multidrug efflux RND transporter permease subunit [K07788]
- JHT90_06985: efflux RND transporter permease subunit [K07789]
- qseC (JHT90_09345): two-component system sensor histidine kinase QseC [K07645; EC 2.7.13.3]
- JHT90_09350: response regulator [K07666]
- dnaA (JHT90_00005): chromosomal replication initiator protein DnaA [K02313]
- mprF (JHT90_12055): bifunctional lysylphosphatidylglycerol flippase/synthetase MprF [K14205; EC 2.3.2.3]
- JHT90_01375: OprD family outer membrane porin [K18093; EC 3.4.21.-]
- JHT90_02560: OprD family porin [K18093; EC 3.4.21.-]
- JHT90_05605: OprD family porin [K18093; EC 3.4.21.-]
- JHT90_11200: OprD family outer membrane porin [K18093; EC 3.4.21.-]
- JHT90_05155: NAD-dependent malic enzyme [K00027; EC 1.1.1.38]
- JHT90_07865: UDP-glucose/GDP-mannose dehydrogenase family protein [K00066; EC 1.1.1.132]
- JHT90_05905: HAMP domain-containing protein [K07673; EC 2.7.13.3]
- JHT90_05900: response regulator transcription factor [K07684]
- JHT90_05875: nitrate reductase subunit alpha [K00370; EC 1.7.5.1, 1.7.99.-]
- narH (JHT90_05870): nitrate reductase subunit beta [K00371; EC 1.7.5.1, 1.7.99.-]
- narI (JHT90_05860): respiratory nitrate reductase subunit gamma [K00374; EC 1.7.5.1, 1.7.99.-]
- narJ (JHT90_05865): nitrate reductase molybdenum cofactor assembly chaperone [K00373]
- csrA (JHT90_08335): carbon storage regulator CsrA [K03563]
- JHT90_08105: [protein-PII] uridylyltransferase [K00990; EC 2.7.7.59]
- glnL (JHT90_05035): nitrogen regulation protein NR(II) [K07708; EC 2.7.13.3]
- glnG (JHT90_05030): nitrogen regulation protein NR(I) [K07712]
- JHT90_01035: glutamine synthetase [K01915; EC 6.3.1.2]
- glnA (JHT90_02290): glutamate--ammonia ligase [K01915; EC 6.3.1.2]
- JHT90_10905: glutamine synthetase [K01915; EC 6.3.1.2]
- JHT90_13050: sigma-54-dependent Fis family transcriptional regulator [K07713]
- JHT90_12265: acetyl-CoA C-acetyltransferase [K00626; EC 2.3.1.9]
- JHT90_05555: dicarboxylate/amino acid:cation symporter [K11103]
- JHT90_12735: PAS domain-containing sensor histidine kinase [K02668; EC 2.7.13.3]
- JHT90_12740: sigma-54-dependent Fis family transcriptional regulator [K02667]
- JHT90_12845: RNA polymerase factor sigma-54 [K03092]
- JHT90_00955: pilin [K02650]
- JHT90_08965: pilin [K02650]
- JHT90_12650: pilin [K02650]
- JHT90_14305: pilin [K02650]
- JHT90_14310: pilin [K02650]
- JHT90_00530: chemotaxis protein [K02660]
- JHT90_00525: purine-binding chemotaxis protein CheW [K02659]
- JHT90_00535: Hpt domain-containing protein [K06596]
- pilG (JHT90_00515): twitching motility response regulator PilG [K02657]
- pilH (JHT90_00520): twitching motility response regulator PilH [K02658]
- JHT90_00540: chemotaxis protein CheW [K06598]
- JHT90_02700: amino acid ABC transporter ATP-binding protein [K10004; EC 7.4.2.1]
- JHT90_02705: ABC transporter permease subunit [K10002]
- JHT90_02710: amino acid ABC transporter permease [K10003]
- JHT90_02715: glutamate/aspartate ABC transporter substrate-binding protein [K10001]
- crp (JHT90_00930): cAMP-activated global transcriptional regulator CRP [K10914]
- glsA (JHT90_02245): glutaminase [K01425; EC 3.5.1.2]
- JHT90_05445: HAMP domain-containing histidine kinase [K15011; EC 2.7.13.3]
- JHT90_05450: response regulator transcription factor [K15012]
- JHT90_07055: cytochrome ubiquinol oxidase subunit I [K00425; EC 7.1.1.7]
- cydB (JHT90_07050): cytochrome d ubiquinol oxidase subunit II [K00426; EC 7.1.1.7]
- cydX (JHT90_07045): cytochrome bd-I oxidase subunit CydX [K00424; EC 7.1.1.7]
- JHT90_01555: TolC family outer membrane protein [K12340]
- JHT90_12160: low molecular weight phosphotyrosine protein phosphatase [K25307; EC 3.1.3.48]
